Polypeptide chain elongation in Rhinopithecus bieti

Class: Protein biosynthesis. Proteins placed by automatic annotation (unreviewed entries).

Member: protein-synthesizing GTPase (EC 3.6.5.3). Genes: GFM1 (A0A2K6KTD7)
  GTP + H2O = GDP + phosphate + H(+) [RHEA:19669]
